Lysosome - Aeromonas caviae
KEGG pathway acav04142
Organism: Aeromonas caviae (Prokaryotes > Bacteria > other Gammaproteobacteria > Aeromonas)
Projected from a reference pathway through KEGG orthologs, so not all of it need apply to this organism.
Only part of this genome's gene assignments is listed here.
Class: Cellular Processes > Transport and catabolism

Lysosomes are membrane-delimited organelles in animal cells serving as the cell's main digestive compartment to which all sorts of macromolecules are delivered for degradation. They contain more than 40 hydrolases in an acidic environment (pH of about 5). After synthesis in the ER, lysosomal enzymes are decorated with mannose-6-phosphate residues, which are recognized by mannose-6-phosphate receptors in the trans-Golgi network. They are packaged into clathrin-coated vesicles and are transported to late endosomes. Substances for digestion are acquired by the lysosomes via a series of processes including endocytosis, phagocytosis, and autophagy.

Genes:
VI35_06540: hexosaminidase [K12373; EC 3.2.1.52]
